EMBL GEMs Bartonella rattaustraliani AUST NH4: Nucleotides
Organism: Bartonella rattaustraliani AUST NH4
3 reactions and 1 gene.
The model file names no subsystems; reactions are grouped by the subsystem or pathway that their identifiers have in BiGG, VMH, KEGG or MetaCyc, so a group may be only a fragment of its pathway.

1. Adenylate kinase (d form) (ADKd)
   DAMP + DATP <-> 2 DADP  (cytosol)
   Genes: WP_019222560.1

2. Adenylate kinase (CPK1)
   CMP + CTP <-> 2 CDP  (cytosol)
   Genes: WP_019222560.1

3. Adenylate kinase (CYTK2_1)
   CTP + DCMP <-> CDP + DCDP  (cytosol)
   Genes: WP_019222560.1